Polypeptide chain elongation in Oppiella nova

Class: Protein biosynthesis. Proteins placed by automatic annotation (unreviewed entries).

Other members. Genes: ONB1V03_LOCUS432 (A0A7R9LAN5)
